Pathway: O-Antigen nucleotide sugar biosynthesis - Asparagus officinalis (garden asparagus)
KEGG pathway aof00541
Organism: Asparagus officinalis (garden asparagus) (Eukaryotes > Plants > Monocots > Asparagus family)
Genes are placed on KEGG's reference pathway by orthology. The organism may not use every step.
Only part of this genome's gene assignments is listed here.
Class: Metabolism > Glycan biosynthesis and metabolism

[UDP-L-Rha biosynthesis, UDP-Glc => UDP-L-Rha (module M01021, complete in this genome)]
Step 1: UDP-glucose => UDP-4-dehydro-6-deoxy-D-glucose. UDP-glucose <=> UDP-4-dehydro-6-deoxy-D-glucose + H2O (R00293, EC 4.2.1.76). Catalysed by UDP-glucose 4,6-dehydratase: 109823489, 109840954.
Step 2: UDP-4-dehydro-6-deoxy-D-glucose <=> UDP-4-keto-rhamnose (R08704, EC 1.1.1.-, 5.1.3.-). Catalysed by 3,5-epimerase/4-reductase: 109837996.
Step 3: UDP-4-keto-rhamnose => UDP-L-rhamnose. UDP-4-keto-rhamnose + NADPH + H+ <=> UDP-L-rhamnose + NADP+ (R08705, EC 1.1.1.-). Catalysed by 3,5-epimerase/4-reductase: 109837996.

[GDP-L-Fuc biosynthesis, GDP-Man => GDP-L-Fuc (module M01016, complete in this genome)]
Step 1: GDP-mannose => GDP-4-dehydro-6-deoxy-D-mannose. GDP-mannose <=> GDP-4-dehydro-6-deoxy-D-mannose + H2O (R00888, EC 4.2.1.47). Catalysed by GDPmannose 4,6-dehydratase: 109848925.
Step 2: GDP-4-dehydro-6-deoxy-D-mannose => GDP-L-fucose. GDP-L-fucose + NADP+ <=> GDP-4-dehydro-6-deoxy-D-mannose + NADPH + H+ (R05692, EC 1.1.1.271). Catalysed by GDP-L-fucose synthase: 109841293.

[CMP-KDO biosynthesis, ribulose-5P => CMP-KDO (module M00063, partly present)]
Step 1: D-Ribulose 5-phosphate <=> D-Arabinose 5-phosphate. Reaction R01530.
Step 2: D-Arabinose 5-phosphate => 3-Deoxy-D-manno-octulosonate 8-phosphate. 3-Deoxy-D-manno-octulosonate 8-phosphate + Orthophosphate <=> Phosphoenolpyruvate + D-Arabinose 5-phosphate + H2O (R03254, EC 2.5.1.55). Catalysed by 2-dehydro-3-deoxyphosphooctonate aldolase (KDO 8-P synthase): 109827280, 109830202.
Step 3: 3-Deoxy-D-manno-octulosonate 8-phosphate => 3-Deoxy-D-manno-octulosonate. Reaction R03350.
Step 4: 3-Deoxy-D-manno-octulosonate => CMP-3-deoxy-D-manno-octulosonate. CTP + 3-Deoxy-D-manno-octulosonate <=> Diphosphate + CMP-3-deoxy-D-manno-octulosonate (R03351, EC 2.7.7.38). Catalysed by 3-deoxy-manno-octulosonate cytidylyltransferase (CMP-KDO synthetase): 109844073, 109848050.

[Further reactions]
  UDP-glucose => UDP-glucuronate. UDP-glucose + H2O + 2 NAD+ <=> UDP-glucuronate + 2 NADH + 2 H+ (R00286, EC 1.1.1.22). Catalysed by UDPglucose 6-dehydrogenase: 109848848, 109849710.
  D-Mannose 1-phosphate <=> GDP-mannose. GTP + D-Mannose 1-phosphate <=> Diphosphate + GDP-mannose (R00885, EC 2.7.7.13). Catalysed by mannose-1-phosphate guanylyltransferase: 109820040, 109822912, 109843130.
  Ferricytochrome b5 => Ferrocytochrome b5. NADH + 2 Ferricytochrome b5 <=> NAD+ + 2 Ferrocytochrome b5 + H+ (R00100, EC 1.6.2.2). Catalysed by cytochrome-b5 reductase: 109844870, 109849267.
  D-Glucose 1-phosphate <=> UDP-glucose. UTP + D-Glucose 1-phosphate <=> Diphosphate + UDP-glucose (R00289, EC 2.7.7.64, 2.7.7.9). Catalysed by UTP--glucose-1-phosphate uridylyltransferase: 109848462, 109850392; UDP-sugar pyrophosphorylase: 109850719; UTP---glucose-1-phosphate uridylyltransferase: 109829714.
  N-Acetyl-alpha-D-glucosamine 1-phosphate => UDP-N-acetyl-alpha-D-glucosamine. UTP + N-Acetyl-alpha-D-glucosamine 1-phosphate <=> Diphosphate + UDP-N-acetyl-alpha-D-glucosamine (R00416, EC 2.7.7.23). Catalysed by UDP-N-acetylglucosamine/UDP-N-acetylgalactosamine diphosphorylase: 109844880, 109850148.

[Modules complete in this genome]
  GDP-L-Fuc biosynthesis, GDP-Man => GDP-L-Fuc (M01016)
  UDP-L-Rha biosynthesis, UDP-Glc => UDP-L-Rha (M01021)
